Urea degradation in Actinomyces gaoshouyii

Class: Nitrogen metabolism. Proteins placed by automatic annotation (unreviewed entries).

Sub-pathway: CO(2) and NH(3) from urea (urease route)
Step 1 of 1: urease (EC 3.5.1.5). Genes: ureB (GCM10011612_07700, A0A8H9H7V2), ureA (GCM10011612_07710, A0A8H9HAM1), ureC (GCM10011612_07690, A0A8H9HDC3)
  urea + 2 H2O + H(+) = hydrogencarbonate + 2 NH4(+) [RHEA:20557]
